L-glutamate degradation via mesaconate pathway in Clostridium liquoris

Class: Amino-acid degradation. Proteins placed by automatic annotation (unreviewed entries).

Sub-pathway: acetate and pyruvate from L-glutamate
Step 1 of 4: methylaspartate mutase (EC 5.4.99.1). Genes: mutE (CLLI_01020, A0A2T0B9G1), mamA (CLLI_01000, A0A2T0B9Q1)
  (2S,3S)-3-methyl-L-aspartate = L-glutamate [RHEA:12857]
Step 2 of 4: methylaspartate ammonia-lyase (EC 4.3.1.2). Genes: CLLI_01030 (A0A2T0B9H0)
  (2S,3S)-3-methyl-L-aspartate = mesaconate + NH4(+) [RHEA:12829]
